EMBL GEMs Sphingobium ummariense RL 3: Murein Biosynthesis
Organism: Sphingobium ummariense RL 3
13 reactions and 8 genes.
The model file names no subsystems; reactions are grouped by the subsystem or pathway that their identifiers have in BiGG, VMH, KEGG or MetaCyc, so a group may be only a fragment of its pathway.

1. N-Acetylneuraminate pyruvate-lyase (ACNPLYS), EC 2.5.1.56
   N-Acetyl-D-mannosamine + H2O + Phosphoenolpyruvate -> N-Acetylneuraminate + Phosphate  (cytosol)
   Genes: WP_021319131.1

2. Murein D,D-carboxypeptidase (murein5p3p) (periplasm) (MDDCP5pp), EC 3.4.16.4
   H2O + Two linked disacharide pentapeptide and tripeptide murein units (uncrosslinked, middle of chain) -> D-Alanine + Two linked disacharide tetrapeptide and tripeptide murein units (uncrosslinked, middle of chain)  (periplasm)
   Genes: WP_021317823.1

3. Murein L,D-carboxypeptidase (murein4p3p) (periplasm) (MLDCP2Bpp), EC 3.4.17.13
   H2O + Two linked disacharide tetrapeptide and tripeptide murein units (uncrosslinked, middle of chain) -> D-Alanine + Two linked disacharide tripeptide murein units (uncrosslinked, middle of chain)  (periplasm)

4. Murein polymerizing transglycosylase (MPTG)
   2 Undecaprenyl-diphospho-N-acetylmuramoyl-(N-acetylglucosamine)-L-ala-D-glu-meso-2,6-diaminopimeloyl-D-ala-D-ala [cytosol] -> 2 H+ [cytosol] + 2 Undecaprenyl diphosphate [cytosol] + Two linked disacharide pentapeptide murein units (uncrosslinked, middle of chain) [periplasm]
   Genes: WP_021317374.1 or WP_021318488.1 or WP_021319096.1 or (WP_021316116.1 and WP_021317374.1)

5. Murein crosslinking transpeptidase 1A:(A2pm->D-ala) (periplasm) (MCTP1App)
   Two linked disacharide pentapeptide murein units (uncrosslinked, middle of chain) -> D-Alanine + Two disacharide linked murein units, pentapeptide crosslinked tetrapeptide (A2pm->D-ala) (middle of chain)  (periplasm)
   Genes: WP_021317374.1 or WP_021319096.1 or WP_031295613.1

6. Murein D,D-carboxypeptidase (murein5px4p) (periplasm) (MDDCP1pp), EC 3.4.16.4
   H2O + Two disacharide linked murein units, pentapeptide crosslinked tetrapeptide (A2pm->D-ala) (middle of chain) -> D-Alanine + Two disacharide linked murein units, tetrapeptide corsslinked tetrapeptide (A2pm->D-ala) (middle of chain)  (periplasm)
   Genes: WP_021317823.1

7. Murein crosslinking transpeptidase 1B:(A2pm->A2pm) (periplasm) (MCTP1Bpp)
   Two linked disacharide pentapeptide murein units (uncrosslinked, middle of chain) -> D-Alanyl-D-alanine + Two disacharide linked murein units, pentapeptide corsslinked tripeptide (A2pm->A2pm) (middle of chain)  (periplasm)
   Genes: WP_021317374.1 or WP_021319096.1 or WP_031295613.1

8. Murein D,D-carboxypeptidase (murein5p5p) (periplasm) (MDDCP3pp), EC 3.4.16.4
   H2O + Two linked disacharide pentapeptide murein units (uncrosslinked, middle of chain) -> D-Alanine + Two linked disacharide pentapeptide and tetrapeptide murein units (uncrosslinked, middle of chain)  (periplasm)
   Genes: WP_021317823.1

9. Murein D,D-carboxypeptidase (murein5p4p) (periplasm) (MDDCP4pp), EC 3.4.16.4
   H2O + Two linked disacharide pentapeptide and tetrapeptide murein units (uncrosslinked, middle of chain) -> D-Alanine + Two linked disacharide tetrapeptide murein units (uncrosslinked, middle of chain)  (periplasm)
   Genes: WP_021317823.1

10. Murein L,D-carboxypeptidase (murein4p4p) (periplasm) (MLDCP1Bpp), EC 3.4.17.13
   H2O + Two linked disacharide tetrapeptide murein units (uncrosslinked, middle of chain) -> D-Alanine + Two linked disacharide tetrapeptide and tripeptide murein units (uncrosslinked, middle of chain)  (periplasm)

11. Murein polymerizing transglycosylase 2 (three linked units) (MPTG2)
   Undecaprenyl-diphospho-N-acetylmuramoyl-(N-acetylglucosamine)-L-ala-D-glu-meso-2,6-diaminopimeloyl-D-ala-D-ala [cytosol] + Two linked disacharide pentapeptide murein units (uncrosslinked, middle of chain) [periplasm] -> H+ [cytosol] + Undecaprenyl diphosphate [cytosol] + Three linked disacharide pentapeptide murein units (uncrosslinked, middle of chain) [periplasm]
   Genes: WP_021317374.1 or WP_021318670.1 or WP_021319096.1 or (WP_021316116.1 and WP_021317374.1)

12. Murein crosslinking transpeptidase 1A:(A2pm->D-ala) (periplasm) (MCTP2App)
   Three linked disacharide pentapeptide murein units (uncrosslinked, middle of chain) -> 2 D-Alanine + Three disacharide linked murein units (pentapeptide crosslinked tetrapeptide (A2pm->D-ala) tetrapeptide corsslinked tetrapeptide (A2pm->D-ala)) (middle of chain)  (periplasm)
   Genes: WP_021317374.1 or WP_021319096.1 or WP_031295613.1

13. Murein D,D-carboxypeptidase (murein5px4px4p) (periplasm) (MDDCP2pp), EC 3.4.16.4
   H2O + Three disacharide linked murein units (pentapeptide crosslinked tetrapeptide (A2pm->D-ala) tetrapeptide corsslinked tetrapeptide (A2pm->D-ala)) (middle of chain) -> D-Alanine + Three disacharide linked murein units (tetrapeptide crosslinked tetrapeptide (A2pm->D-ala) & tetrapeptide corsslinked tetrapeptide (A2pm->D-ala)) (middle of chain)  (periplasm)
   Genes: WP_021317823.1

Genes: WP_021319131.1, WP_021317374.1, WP_021319096.1, WP_031295613.1, WP_021317823.1, WP_021318488.1, WP_021316116.1, WP_021318670.1